Pathway: Glycolysis / Gluconeogenesis - Janthinobacterium agaricidamnosum
KEGG pathway jag00010
Organism: Janthinobacterium agaricidamnosum (Prokaryotes > Bacteria > Betaproteobacteria > Janthinobacterium)
The steps and any description are KEGG's general ones. This genome's genes are matched to them by orthology.
Class: Metabolism > Carbohydrate metabolism

Glycolysis is the process of converting glucose into pyruvate and generating small amounts of ATP (energy) and NADH (reducing power). It is a central pathway that produces important precursor metabolites: six-carbon compounds of glucose-6P and fructose-6P and three-carbon compounds of glycerone-P, glyceraldehyde-3P, glycerate-3P, phosphoenolpyruvate, and pyruvate. Acetyl-CoA, another important precursor metabolite, is produced by oxidative decarboxylation of pyruvate. When the enzyme genes of this pathway are examined in completely sequenced genomes, the reaction steps of three-carbon compounds from glycerone-P to pyruvate form a conserved core module, which is found in almost all organisms and which sometimes contains operon structures in bacterial genomes. Gluconeogenesis is a synthesis pathway of glucose from noncarbohydrate precursors. It is essentially a reversal of glycolysis with minor variations of alternative paths.

## Glycolysis (Embden-Meyerhof pathway), glucose => pyruvate (module M00001, complete in this genome)
1. alpha-D-Glucose => alpha-D-Glucose 6-phosphate. ATP + alpha-D-Glucose <=> ADP + alpha-D-Glucose 6-phosphate (R01786, EC 2.7.1.2). Catalysed by glucokinase: glk (GJA_2998), glk (GJA_4297).
2. alpha-D-Glucose 6-phosphate <=> D-Fructose 6-phosphate (R13199, EC 5.3.1.9). Catalysed by glucose-6-phosphate isomerase: GPI (GJA_1288).
3. D-Fructose 6-phosphate => D-Fructose 1,6-bisphosphate. ATP + D-Fructose 6-phosphate <=> ADP + D-Fructose 1,6-bisphosphate (R00756, EC 2.7.1.11). Catalysed by ATP-dependent phosphofructokinase / diphosphate-dependent phosphofructokinase: GJA_504.
4. D-Fructose 1,6-bisphosphate <=> Glycerone phosphate + D-Glyceraldehyde 3-phosphate (R01068, EC 4.1.2.13). Catalysed by fructose-bisphosphate aldolase, class II: fba (GJA_530).
5. Glycerone phosphate <=> D-Glyceraldehyde 3-phosphate. D-Glyceraldehyde 3-phosphate <=> Glycerone phosphate (R01015, EC 5.3.1.1). Catalysed by triosephosphate isomerase (TIM): tpiA (GJA_3351).
6. D-Glyceraldehyde 3-phosphate <=> 3-Phospho-D-glyceroyl phosphate. D-Glyceraldehyde 3-phosphate + Orthophosphate + NAD+ <=> 3-Phospho-D-glyceroyl phosphate + NADH + H+ (R01061, EC 1.2.1.12). Catalysed by glyceraldehyde 3-phosphate dehydrogenase (phosphorylating): gap (GJA_4317).
7. 3-Phospho-D-glyceroyl phosphate <=> 3-Phospho-D-glycerate. ATP + 3-Phospho-D-glycerate <=> ADP + 3-Phospho-D-glyceroyl phosphate (R01512, EC 2.7.2.3). Catalysed by phosphoglycerate kinase: GJA_528.
8. 3-Phospho-D-glycerate <=> 2-Phospho-D-glycerate. 2-Phospho-D-glycerate <=> 3-Phospho-D-glycerate (R01518, EC 5.4.2.11). Catalysed by 2,3-bisphosphoglycerate-dependent phosphoglycerate mutase: gpmA (GJA_5067); 2,3-bisphosphoglycerate-dependent phosphoglycerate mutase: GJA_4594.
9. 2-Phospho-D-glycerate <=> Phosphoenolpyruvate. 2-Phospho-D-glycerate <=> Phosphoenolpyruvate + H2O (R00658, EC 4.2.1.11). Catalysed by enolase 1/2/3: eno (GJA_1345).
10. Phosphoenolpyruvate => Pyruvate. ATP + Pyruvate <=> ADP + Phosphoenolpyruvate (R00200, EC 2.7.1.40). Catalysed by pyruvate kinase: pyk (GJA_529).

## Gluconeogenesis, oxaloacetate => fructose-6P (module M00003, complete in this genome)
1. Oxaloacetate => Phosphoenolpyruvate. GTP + Oxaloacetate <=> GDP + Phosphoenolpyruvate + CO2 (R00431, EC 4.1.1.32). Catalysed by phosphoenolpyruvate carboxykinase (GTP): GJA_130. Alternatively: ITP + Oxaloacetate <=> IDP + Phosphoenolpyruvate + CO2 (R00726, EC 4.1.1.32). Catalysed by phosphoenolpyruvate carboxykinase (GTP): GJA_130.
2. Phosphoenolpyruvate <=> 2-Phospho-D-glycerate. Reaction R00658 (eno), as in step 9 of module M00001.
3. 2-Phospho-D-glycerate <=> 3-Phospho-D-glycerate. Reaction R01518 (gpmA, GJA_4594), as in step 8 of module M00001.
4. 3-Phospho-D-glycerate <=> 3-Phospho-D-glyceroyl phosphate. Reaction R01512 (GJA_528), as in step 7 of module M00001.
5. 3-Phospho-D-glyceroyl phosphate <=> D-Glyceraldehyde 3-phosphate. Reaction R01061 (gap), as in step 6 of module M00001.
6. D-Glyceraldehyde 3-phosphate <=> Glycerone phosphate. Reaction R01015 (tpiA), as in step 5 of module M00001.
7. Glycerone phosphate + D-Glyceraldehyde 3-phosphate <=> D-Fructose 1,6-bisphosphate. Reaction R01068 (fba), as in step 4 of module M00001.
8. D-Fructose 1,6-bisphosphate => D-Fructose 6-phosphate. D-Fructose 1,6-bisphosphate + H2O <=> D-Fructose 6-phosphate + Orthophosphate (R00762, EC 3.1.3.11). Catalysed by fructose-1,6-bisphosphatase I: GJA_990.

## Pyruvate oxidation, pyruvate => acetyl-CoA (module M00307, complete in this genome)
1. Pyruvate + Thiamin diphosphate => 2-(alpha-Hydroxyethyl)thiamine diphosphate. Pyruvate + Thiamin diphosphate <=> 2-(alpha-Hydroxyethyl)thiamine diphosphate + CO2 (R00014, EC 1.2.4.1). Catalysed by pyruvate dehydrogenase E1 component: aceE (GJA_1101).
2. 2-(alpha-Hydroxyethyl)thiamine diphosphate + Enzyme N6-(lipoyl)lysine <=> [Dihydrolipoyllysine-residue acetyltransferase] S-acetyldihydrolipoyllysine + Thiamin diphosphate (R03270, EC 1.2.4.1). Catalysed by pyruvate dehydrogenase E1 component: aceE.
3. [Dihydrolipoyllysine-residue acetyltransferase] S-acetyldihydrolipoyllysine <=> Acetyl-CoA + Enzyme N6-(dihydrolipoyl)lysine. Acetyl-CoA + Enzyme N6-(dihydrolipoyl)lysine <=> CoA + [Dihydrolipoyllysine-residue acetyltransferase] S-acetyldihydrolipoyllysine (R02569, EC 2.3.1.12). Catalysed by pyruvate dehydrogenase E2 component (dihydrolipoyllysine-residue acetyltransferase): aceF (GJA_1102).
  Alternative to steps 1-3: Pyruvate => Acetyl-CoA. Pyruvate + CoA + NAD+ <=> Acetyl-CoA + CO2 + NADH + H+ (R00209, EC 1.2.1.104). Catalysed by pyruvate dehydrogenase E1 component: aceE; dihydrolipoyl dehydrogenase: lpdA (GJA_1103), lpdA (GJA_3483), GJA_92; pyruvate dehydrogenase E2 component (dihydrolipoyllysine-residue acetyltransferase): aceF.
4. Enzyme N6-(dihydrolipoyl)lysine <=> Enzyme N6-(lipoyl)lysine. Enzyme N6-(dihydrolipoyl)lysine + NAD+ <=> Enzyme N6-(lipoyl)lysine + NADH + H+ (R07618, EC 1.8.1.4). Catalysed by dihydrolipoyl dehydrogenase: lpdA, GJA_92.

## Further reactions
  alpha-D-Glucose <=> beta-D-Glucose (R01602, EC 5.1.3.3). Catalysed by aldose 1-epimerase: mro (GJA_5129).
  beta-D-Glucose => beta-D-Glucose 6-phosphate. ATP + beta-D-Glucose <=> ADP + beta-D-Glucose 6-phosphate (R01600, EC 2.7.1.2). Catalysed by glucokinase: glk.
  alpha-D-Glucose 6-phosphate <=> beta-D-Glucose 6-phosphate (R02739, EC 5.1.3.15, 5.3.1.9). Catalysed by glucose-6-phosphate 1-epimerase: GJA_835; glucose-6-phosphate isomerase: GPI.
  alpha-D-Glucose 6-phosphate <=> beta-D-Fructose 6-phosphate (R02740, EC 5.3.1.9). Catalysed by glucose-6-phosphate isomerase: GPI.
  D-Fructose 6-phosphate <=> D-Fructose 1,6-bisphosphate. Diphosphate + D-Fructose 6-phosphate <=> Orthophosphate + D-Fructose 1,6-bisphosphate (R00764, EC 2.7.1.90). Catalysed by ATP-dependent phosphofructokinase / diphosphate-dependent phosphofructokinase: GJA_504.
  Pyruvate <=> Phosphoenolpyruvate. ATP + Pyruvate + H2O <=> AMP + Phosphoenolpyruvate + Orthophosphate (R00199, EC 2.7.9.2). Catalysed by pyruvate, water dikinase: ppsA (GJA_2782).
  Acetate => Acetyl-CoA. ATP + Acetate + CoA <=> AMP + Diphosphate + Acetyl-CoA (R00235, EC 6.2.1.1). Catalysed by acetyl-CoA synthetase: acsA (GJA_4262).
  Acetaldehyde <=> Acetate. Acetaldehyde + NAD+ + H2O <=> Acetate + NADH + H+ (R00710, EC 1.2.1.3). Catalysed by aldehyde dehydrogenase (NAD+): GJA_1858, ALDH3A2 (GJA_2363), GJA_2759, GJA_4413.
  Ethanol <=> Acetaldehyde. Ethanol + NAD+ <=> Acetaldehyde + NADH + H+ (R00754, EC 1.1.1.1). Catalysed by S-(hydroxymethyl)glutathione dehydrogenase / alcohol dehydrogenase: GJA_4575.
  D-Glucose 1-phosphate <=> alpha-D-Glucose 6-phosphate (R00959, EC 5.4.2.2). Catalysed by phosphoglucomutase: pgm (GJA_1068); phosphomannomutase / phosphoglucomutase: GJA_788.

## Other genes on the map
  GJA_1478: gluconate 2-dehydrogenase cytochrome c subunit [K06150; EC 1.1.99.3]

## Modules complete in this genome
  Glycolysis, core module involving three-carbon compounds (M00002)
  Gluconeogenesis, oxaloacetate => fructose-6P (M00003)
  Glycolysis (Embden-Meyerhof pathway), glucose => pyruvate (M00001)
  Pyruvate oxidation, pyruvate => acetyl-CoA (M00307)
